Organism: Parasphingopyxis lamellibrachiae. Proteins placed by automatic annotation (unreviewed entries).

Sub-pathway: S-adenosylmethioninamine from S-adenosyl-L-methionine
Step 1 of 1: adenosylmethionine decarboxylase (EC 4.1.1.50). Genes: speH (DFR46_2817, A0A3D9FJ70)
  S-adenosyl-L-methionine + H(+) = S-adenosyl 3-(methylsulfanyl)propylamine + CO2 [RHEA:15981]

Pathway: S-adenosylmethioninamine biosynthesis (amine and polyamine biosynthesis) in Parasphingopyxis lamellibrachiae.
